7,8-dihydroneopterin triphosphate biosynthesis in Aspergillus vadensis CBS 113365

Class: Cofactor biosynthesis. Proteins placed by automatic annotation (unreviewed entries).

Other members. Genes: BO88DRAFT_340530 (A0A319CLP9)
